L-histidine biosynthesis in Ornithinimicrobium ciconiae

Class: Amino-acid biosynthesis. Proteins placed by automatic annotation (unreviewed entries).

Sub-pathway: L-histidine from 5-phospho-alpha-D-ribose 1-diphosphate
Step 1 of 9: ATP phosphoribosyltransferase (EC 2.4.2.17). Genes: hisG (FNH13_10235, A0A516GAW0)
  1-(5-phospho-beta-D-ribosyl)-ATP + diphosphate = 5-phospho-alpha-D-ribose 1-diphosphate + ATP [RHEA:18473]
Step 3 of 9: phosphoribosyl-AMP cyclohydrolase (EC 3.5.4.19); phosphoribosyl-ATP diphosphatase (EC 3.6.1.31). Genes: hisI (FNH13_10270, A0A516GAZ5)
  1-(5-phospho-beta-D-ribosyl)-5'-AMP + H2O = 1-(5-phospho-beta-D-ribosyl)-5-[(5-phospho-beta-D-ribosylamino)methylideneamino]imidazole-4-carboxamide [RHEA:20049]
  1-(5-phospho-beta-D-ribosyl)-ATP + H2O = 1-(5-phospho-beta-D-ribosyl)-5'-AMP + diphosphate + H(+) [RHEA:22828]
Step 4 of 9: 1-(5-phosphoribosyl)-5-[(5-phosphoribosylamino)methylideneamino]imidazole-4-carboxamide isomerase (EC 5.3.1.16). Genes: hisA (FNH13_10260, A0A516GAW2)
  1-(5-phospho-beta-D-ribosyl)-5-[(5-phospho-beta-D-ribosylamino)methylideneamino]imidazole-4-carboxamide = 5-[(5-phospho-1-deoxy-D-ribulos-1-ylimino)methylamino]-1-(5-phospho-beta-D-ribosyl)imidazole-4-carboxamide [RHEA:15469]
Step 5 of 9: imidazole glycerol-phosphate synthase (EC 4.3.2.10). Genes: hisF (FNH13_10265, A0A516GAX6)
  5-[(5-phospho-1-deoxy-D-ribulos-1-ylimino)methylamino]-1-(5-phospho-beta-D-ribosyl)imidazole-4-carboxamide + L-glutamine = D-erythro-1-(imidazol-4-yl)glycerol 3-phosphate + 5-amino-1-(5-phospho-beta-D-ribosyl)imidazole-4-carboxamide + L-glutamate + H(+) [RHEA:24793]
Step 5 of 9: imidazole glycerol-phosphate synthase (EC 4.3.2.10); glutaminase (EC 3.5.1.2). Genes: hisH (FNH13_10255, A0A516GAY1)
  5-[(5-phospho-1-deoxy-D-ribulos-1-ylimino)methylamino]-1-(5-phospho-beta-D-ribosyl)imidazole-4-carboxamide + L-glutamine = D-erythro-1-(imidazol-4-yl)glycerol 3-phosphate + 5-amino-1-(5-phospho-beta-D-ribosyl)imidazole-4-carboxamide + L-glutamate + H(+) [RHEA:24793]
  L-glutamine + H2O = L-glutamate + NH4(+) [RHEA:15889]
Step 6 of 9: imidazoleglycerol-phosphate dehydratase (EC 4.2.1.19). Genes: hisB (FNH13_10250, A0A516GFN9)
  D-erythro-1-(imidazol-4-yl)glycerol 3-phosphate = 3-(imidazol-4-yl)-2-oxopropyl phosphate + H2O [RHEA:11040]
Step 7 of 9: histidinol-phosphate transaminase (EC 2.6.1.9). Genes: hisC (FNH13_10245, A0A516GFP5)
  L-histidinol phosphate + 2-oxoglutarate = 3-(imidazol-4-yl)-2-oxopropyl phosphate + L-glutamate [RHEA:23744]
Step 9 of 9: histidinol dehydrogenase (EC 1.1.1.23). Genes: hisD (FNH13_10240, A0A516GAV9)
  L-histidinol + 2 NAD(+) + H2O = L-histidine + 2 NADH + 3 H(+) [RHEA:20641]
